One subsystem of EMBL GEMs Hymenobacter coccineus CCM 8649, a genome-scale metabolic model of Hymenobacter coccineus CCM 8649: 6 reactions and 3 genes.
The model file names no subsystems; reactions are grouped by the subsystem or pathway that their identifiers have in BiGG, VMH, KEGG or MetaCyc, so a group may be only a fragment of its pathway.

1. Nicotinate-mononucleotide adenylyltransferase, EC 6.3.5.1
   ATP + Deamino-NAD+ + L-Glutamine + H2O -> AMP + L-Glutamate + H+ + NAD+ + Diphosphate  (cytosol)
   Genes: WP_083326165.1

2. Nicotinamide ribonucleotide phosphohydrolase, EC 3.1.3.5
   H2O + NMN -> Phosphate + N Ribosylnicotinamide C11H15N2O5  (cytosol)
   Genes: WP_094123192.1

3. Purine nucleoside phosphorylase, EC 2.4.2.1
   Phosphate + N Ribosylnicotinamide C11H15N2O5 <-> H+ + Nicotinamide + Alpha-D-Ribose 1-phosphate  (cytosol)
   Genes: WP_070742948.1

4. Nucleotide phosphatase, EC 2.4.2.1
   H+ + Nicotinate + Alpha-D-Ribose 1-phosphate -> Phosphate + Nicotinate D-ribonucleoside  (cytosol)
   Genes: WP_070742948.1

5. Nicotinate D-ribonucleotide synthase (ATP), EC 2.7.1.173
   ATP + Nicotinate D-ribonucleoside -> ADP + H+ + Nicotinate D-ribonucleotide  (cytosol)

6. 5'-nucleotidase, EC 3.1.3.5
   H2O + Nicotinate D-ribonucleotide -> Phosphate + Nicotinate D-ribonucleoside  (cytosol)
   Genes: WP_094123192.1

Genes: WP_083326165.1, WP_094123192.1, WP_070742948.1

Subsystem: NAD Metabolism